A KEGG organism pathway
Organism: Vibrio coralliilyticus RE98 (Prokaryotes > Bacteria > other Gammaproteobacteria > Vibrio)
Projected from a reference pathway through KEGG orthologs, so not all of it need apply to this organism.

Reactions
* Phosphonoacetaldehyde => Acetaldehyde. Phosphonoacetaldehyde + H2O <=> Acetaldehyde + Orthophosphate (R00747, EC 3.11.1.1). Catalysed by phosphonoacetaldehyde hydrolase: IX92_21620.
* Demethylphosphinothricin => N-Acetyldemethylphosphinothricin. Demethylphosphinothricin + Acetyl-CoA <=> N-Acetyldemethylphosphinothricin + CoA (R08871, EC 2.3.1.183). Catalysed by phosphinothricin acetyltransferase: IX92_06020.
* L-Phosphinothricin => N-Acetylphosphinothricin. Acetyl-CoA + L-Phosphinothricin <=> CoA + N-Acetylphosphinothricin (R08938, EC 2.3.1.183). Catalysed by phosphinothricin acetyltransferase: IX92_06020.
* 2-Aminoethylphosphonate => Phosphonoacetaldehyde. 2-Aminoethylphosphonate + Pyruvate <=> Phosphonoacetaldehyde + L-Alanine (R04152, EC 2.6.1.37). Catalysed by 2-aminoethylphosphonate-pyruvate transaminase: IX92_21610.
* (1R)-(2-Amino-1-hydroxyethyl)phosphonate => Phosphonoacetaldehyde. (1R)-(2-Amino-1-hydroxyethyl)phosphonate <=> Phosphonoacetaldehyde + Ammonia (R13195, EC 4.3.1.33). Catalysed by (R)-1-hydroxy-2-aminoethylphosphonate ammonia-lyase: IX92_21615.

Name of this pathway: Phosphonate and phosphinate metabolism - Vibrio coralliilyticus RE98
KEGG pathway vcy00440
Class: Metabolism > Metabolism of other amino acids

Natural products containing carbon-phosphorous bonds, so-called C-P compounds, are derivatives of phosphonate and phosphinate with substitution of alkyl group for hydrogen of phosphorus-hydrogen bonds. C-P compounds have been found in many organisms, but only protists and bacteria, mostly Actinobacteria, have biosynthetic capacity. A common reaction in the biosynthetic pathway is C-P bond forming reaction from phosphoenolpyruvate (PEP) to phosphonopyruvate (PnPy) catalyzed by PEP phosphomutase. 2-Aminoethylphosphonate (AEP) is the most abundant C-P compound in the natural world. AEP derivatives include phosphonoprotein, phosphonoglycan, and phosphonolipid. Other known C-P compounds are bioactive substances used in medicine (antibiotics) and agriculture (herbicide) such as fosfomycin, FR-33289, rhizocticin, and bialaphos.
